S-adenosyl-L-methionine biosynthesis in Kaustia mangrovi

Class: Amino-acid biosynthesis. Proteins placed by automatic annotation (unreviewed entries).

Sub-pathway: S-adenosyl-L-methionine from L-methionine
Step 1 of 1: methionine adenosyltransferase (EC 2.5.1.6). Genes: metK (HW532_12455, A0A7S8C4U5), metK (HW532_17815, A0A7S8C6T5)
  L-methionine + ATP + H2O = S-adenosyl-L-methionine + phosphate + diphosphate [RHEA:21080]
